Glycolysis/gluconeogenesis in Campylobacter subantarcticus LMG 24377
Subsystem of AGORA2 Campylobacter subantarcticus LMG 24377, a genome-scale metabolic model of Campylobacter subantarcticus LMG 24377, version 2.01. It holds 18 reactions and 12 genes.

- Ethanol + Nicotinamide adenine dinucleotide ⇌ Acetaldehyde + proton + Nicotinamide adenine dinucleotide - reduced in the cytosol. alcohol dehydrogenase (ethanol) (EC 1.1.1.1, 1.1.1.71), encoded by CSUB8523_RS01760.
- D-Glycerate 2-phosphate ⇌ Water + Phosphoenolpyruvate in the cytosol. Enolase (EC 4.2.1.11), encoded by CSUB8523_RS00775.
- ADP + proton + Phosphoenolpyruvate → ATP + Pyruvate in the cytosol. Pyruvate Kinase (EC 2.7.1.40), encoded by CSUB8523_RS02500.
- ATP + Water + Pyruvate → AMP + 2 proton + Phosphoenolpyruvate + hydrogenphosphate in the cytosol. phosphoenolpyruvate synthase (EC 2.7.9.2), encoded by CSUB8523_RS01625.
- GDP + proton + Phosphoenolpyruvate → GTP + Pyruvate in the cytosol. GTP:Pyruvate O2-Phosphotransferase (EC 2.7.1.40), encoded by CSUB8523_RS02500.
- dADP + proton + Phosphoenolpyruvate → dATP + Pyruvate in the cytosol. DATP:Pyruvate O2-Phosphotransferase (EC 2.7.1.40), encoded by CSUB8523_RS02500.
- dGDP + proton + Phosphoenolpyruvate → dGTP + Pyruvate in the cytosol. DATP:Pyruvate O2-Phosphotransferase (EC 2.7.1.40), encoded by CSUB8523_RS02500.
- ATP + D-Fructose 1-phosphate → ADP + D-Fructose 1,6-bisphosphate + proton in the cytosol. fructose-1-phosphate kinase (EC 2.7.1.56), no gene assigned.
- D-Fructose 1,6-bisphosphate ⇌ Dihydroxyacetone phosphate + Glyceraldehyde 3-phosphate in the cytosol. Fructose-Bisphosphate Aldolase (EC 4.1.2.13), encoded by CSUB8523_RS05940.
- Dihydroxyacetone phosphate ⇌ Glyceraldehyde 3-phosphate in the cytosol. Triose-Phosphate Isomerase (EC 5.3.1.1), encoded by CSUB8523_RS02165.
- Glyceraldehyde 3-phosphate + Nicotinamide adenine dinucleotide + hydrogenphosphate ⇌ 3-Phospho-D-glyceroyl phosphate + proton + Nicotinamide adenine dinucleotide - reduced in the cytosol. Glyceraldehyde-3-Phosphate Dehydrogenase (EC 1.2.1.12, 1.2.1.59), encoded by CSUB8523_RS02175.
- 3-Phospho-D-glycerate + ATP ⇌ 3-Phospho-D-glyceroyl phosphate + ADP in the cytosol. Phosphoglycerate Kinase (EC 2.7.2.3), encoded by CSUB8523_RS02170.
- D-Fructose 1,6-bisphosphate + Water → D-Fructose 6-phosphate + hydrogenphosphate in the cytosol. Fructose-Bisphosphatase (EC 3.1.3.11), encoded by CSUB8523_RS04290.
- beta-D-glucose 6-phosphate ⇌ D-Fructose 6-phosphate in the cytosol. beta-D-Glucose 6-phosphate ketol-isomerase (EC 5.3.1.9), encoded by CSUB8523_RS01270.
- D-Glucose 6-phosphate ⇌ D-Fructose 6-phosphate in the cytosol. Glucose-6-Phosphate Isomerase (EC 5.3.1.9), encoded by CSUB8523_RS01270.
- D-Glycerate 2-phosphate ⇌ 3-Phospho-D-glycerate in the cytosol. Phosphoglycerate Mutase (EC 5.4.2.1, 5.4.2.11, 5.4.2.12), encoded by CSUB8523_RS01395.
- D-Glucose 1-phosphate ⇌ D-Glucose 6-phosphate in the cytosol. Phosphoglucomutase (EC 5.4.2.2, 5.4.2.5, 5.4.2.8), encoded by CSUB8523_RS01325.
- D-Glucose 6-phosphate ⇌ beta-D-glucose 6-phosphate in the cytosol. alpha-D-Glucose 6-phosphate ketol-isomerase (EC 5.3.1.9), encoded by CSUB8523_RS01270.